Secologanin and strictosidine biosynthesis

Organism: Amborella trichopoda
Source: Plant Reactome R-ATR-1119438; GO: terpenoid biosynthetic process (GO:0016114)

Inferred computationally, by protein orthology, from the curated rice pathway; names of forms and residue numbers follow that pathway's proteins.

Parent pathway: Secondary metabolism

Steps in order:

(1) Aromatic-L-amino-acid decarboxylase
L-Trp => CO2 + tryptamine
Compartment: cytosol
Catalysed by: Tryptophan decarboxylase, aromatic-L-amino-acid decarboxylase activity (EC 4.1.1.28)
Where:
  L-Trp = L-tryptophan zwitterion
  Tryptophan decarboxylase = any of Homologues of Tryptophan decarboxylase (LOC_OS05G43510.1), Homologues of Tryptophan decarboxylase (LOC_OS01G56380.1), Homologues of Tryptophan decarboxylase (LOC_OS10G26110.1), AAS
  Homologues of Tryptophan decarboxylase (LOC_OS05G43510.1) = any of LOC18439440, LOC18427198
  Homologues of Tryptophan decarboxylase (LOC_OS01G56380.1) = any of LOC18427198, AMTR_s00024p00231980, LOC18439440
  Homologues of Tryptophan decarboxylase (LOC_OS10G26110.1) = any of AMTR_s00024p00139650, LOC18439429
Followed by: step 2
Leads on, in another pathway, to: tryptamine+O2+NADPH->N-hydroxyl-tryptamine+H2O+NADP+ (in IAA biosynthesis I)

(2) Strictosidine synthase
tryptamine + secologanin => strictosidine + H2O
Compartment: cytosol
Catalysed by: strictosidine synthase, strictosidine synthase activity (EC 3.5.99.13)
Where:
  strictosidine = 3alpha(S)-strictosidine
  strictosidine synthase = any of LOC18424093, LOC18421615, LAP3, AMTR_s00147p00094600

Members (10): AAS, AMTR_s00024p00139650, AMTR_s00024p00231980, AMTR_s00147p00094600, LAP3, LOC18421615, LOC18424093, LOC18427198, LOC18439429, LOC18439440